Glycine, serine and threonine metabolism in unclassified Ruminococcaceae (metagenomic species pangenome msp_1177)
Subsystem of Gut microbiome atlas model msp_1177, a genome-scale metabolic model of unclassified Ruminococcaceae (metagenomic species pangenome msp_1177). It holds 8 reactions.
The model file names no subsystems; reactions are grouped by the subsystem or pathway that their identifiers have in BiGG, VMH, KEGG or MetaCyc, so a group may be only a fragment of its pathway.

- ATP + L-Aspartate + H+ <-> ADP + 4-Phospho-L-aspartate in the cytosol. ATP:L-aspartate 4-phosphotransferase (EC 2.7.2.4), no gene assigned.
- NADP + Phosphate + L-Aspartate4-semialdehyde <-> NADPH + 4-Phospho-L-aspartate in the cytosol. L-Aspartate-4-semialdehyde:NADP+ oxidoreductase (phosphorylating) (EC 1.2.1.11), no gene assigned.
- L-Serine + Indoleglycerol phosphate -> H2O + L-Tryptophan + Glyceraldehyde3-phosphate in the cytosol. L-Serine hydro-lyase (adding indoleglycerol-phosphate) (EC 4.2.1.20), no gene assigned.
- 2-Oxoglutarate + Glycine <-> L-Glutamate + Glyoxalate in the cytosol. Glycine:2-oxoglutarate aminotransferase (EC 2.6.1.4), no gene assigned.
- 2-Oxoglutarate + phosphoserine <-> L-Glutamate + 3-Phosphonooxypyruvate in the cytosol. 3-Phosphoserine:2-oxoglutarate aminotransferase (EC 2.6.1.52), no gene assigned.
- L-Glutamate + L-Aspartate4-semialdehyde <-> 2-Oxoglutarate + L-2,4-Diaminobutyrate in the cytosol. L-2,4-diaminobutyrate:2-oxoglutarate 4-aminotransferase (EC 2.6.1.76), no gene assigned.
- H+ + L-2,4-Diaminobutyrate -> CO2 + 1,3-Propanediamine in the cytosol. L-2,4-diaminobutanoate carboxy-lyase (EC 4.1.1.86), no gene assigned.
- NADH + H+ + 3-Phosphonooxypyruvate -> NAD + 3-Phosphoglycerate in the cytosol. 3-Phospho-D-glycerate:NAD+ 2-oxidoreductase (EC 1.1.1.95), no gene assigned.